Clusters of the STRING functional association network
Organism: Microbacterium oxydans

Mixed, incl. HNH nucleases, and DNA-binding transcription repressor activity: KJL34003.1, KJL32824.1, KJL31513.1, KJL31605.1, KJL31033.1, KJL30367.1, KJL30472.1, KJL30242.1, KJL30243.1, ptpA, KJL29724.1, KJL29896.1, KJL29615.1, KJL29673.1, KJL29282.1, KJL29445.1, KJL28614.1, KJL28723.1, KJL28984.1, KJL28985.1, KJL28986.1, KJL28987.1, KJL28988.1, KJL28989.1, KJL28990.1, eccCa1_2, KJL28368.1, KJL28369.1, KJL28370.1, KJL28371.1, KJL28372.1
Mixed, incl. Type II secretion system (T2SS), protein F, and Suppression of apoptosis: KJL30242.1, KJL30243.1, ptpA, KJL28723.1, KJL28984.1, KJL28985.1, KJL28986.1, KJL28987.1, KJL28988.1, KJL28989.1, KJL28990.1, eccCa1_2, KJL28368.1, KJL28369.1, KJL28370.1, KJL28371.1, KJL28372.1
Mixed, incl. Type II secretion system (T2SS), protein F, and Type II/IV secretion system protein: KJL28984.1, KJL28985.1, KJL28986.1, KJL28987.1, KJL28988.1, KJL28989.1, KJL28990.1, KJL28368.1, KJL28369.1, KJL28370.1, KJL28371.1, KJL28372.1
Mixed, incl. Type II secretion system (T2SS), protein F, and Modulation by symbiont of host process: KJL28985.1, KJL28986.1, KJL28987.1, KJL28988.1, KJL28989.1, KJL28990.1
Mixed, incl. Helix-turn-helix domain, and Cytoplasmic side of membrane: KJL28368.1, KJL28369.1, KJL28370.1, KJL28371.1, KJL28372.1
HNH nucleases, and DNA-binding transcription repressor activity: KJL34003.1, KJL32824.1, KJL31513.1, KJL31605.1, KJL31033.1, KJL30367.1, KJL30472.1, KJL29724.1, KJL29896.1, KJL29615.1, KJL29673.1, KJL29282.1, KJL29445.1, KJL28614.1
DNA-binding transcription repressor activity, and HNH nucleases: KJL31605.1, KJL30472.1, KJL29896.1, KJL29615.1, KJL29673.1, KJL29282.1, KJL28614.1
Mixed, incl. Coenzyme A biosynthesis, and Acetyltransferase (GNAT) family: KJL27591.1, KJL27592.1, coaE, ynfM_2, KJL27596.1
Mixed, incl. Response to heat, and Hydrolase activity, acting on ether bonds: KJL27497.1, hslR, KJL27499.1, KJL27500.1, KJL27501.1
Mixed, incl. Cation/H+ exchanger, and Spermidine metabolic process: KJL28887.1, KJL28888.1, KJL28889.1, nhaK, metQ, metN, metP
Mostly uncharacterized, incl. Alanine racemase activity, and Transcription regulators MarR/SlyA-like: KJL33825.1, KJL33621.1, KJL33580.1, KJL32462.1, araB_1, KJL32092.1, KJL32093.1, KJL31564.1, KJL30429.1, cytR_4, slyA_1, KJL30487.1, KJL30185.1, KJL29538.1, yqiK, slyA_3, KJL29079.1, lsr2_1, KJL29253.1, fabG_10, KJL29255.1, KJL29256.1, KJL29257.1, suhB, KJL29403.1, KJL28726.1, KJL28882.1, KJL29007.1, KJL27597.1, KJL27599.1, KJL27824.1, KJL27825.1, alr_4, alr_5, nasD, KJL27914.1, KJL28282.1, KJL28284.1, KJL28450.1, KJL28451.1, KJL28452.1, pepPI, KJL28454.1
Mostly uncharacterized, incl. Response to extracellular stimulus, and Regulation of cell division: KJL33825.1, KJL33621.1, KJL33580.1, KJL32462.1, araB_1, KJL32092.1, KJL32093.1, KJL31564.1, KJL30429.1, cytR_4, slyA_1, KJL30487.1, KJL30185.1, KJL29538.1, lsr2_1, KJL29253.1, fabG_10, KJL29255.1, KJL29256.1, KJL29257.1, suhB, KJL29403.1, KJL28726.1, KJL28882.1, KJL29007.1, KJL27597.1, KJL27599.1, nasD, KJL27914.1, KJL28282.1, KJL28284.1
Mostly uncharacterized, incl. Di-haem cytochrome, transmembrane, and Protein of unknown function (DUF998): KJL33825.1, KJL33621.1, KJL33580.1, KJL32462.1, araB_1, KJL32092.1, KJL32093.1, KJL31564.1, KJL30429.1, cytR_4, slyA_1, KJL30487.1, KJL30185.1, KJL29538.1, KJL29403.1, KJL28882.1, KJL27597.1, KJL27599.1, nasD, KJL27914.1, KJL28282.1, KJL28284.1
Mostly uncharacterized, incl. Nucleobase-containing compound transport, and Endomembrane system: KJL33825.1, KJL33580.1, KJL30429.1, cytR_4, slyA_1, KJL30487.1, KJL30185.1, KJL29538.1, KJL29403.1, KJL27597.1, KJL27599.1, nasD, KJL27914.1, KJL28282.1, KJL28284.1
Mixed, incl. GDSL-like Lipase/Acylhydrolase family, and Identical protein binding: KJL33825.1, KJL29538.1, KJL29403.1, KJL28282.1, KJL28284.1
Mixed, incl. Nucleobase-containing compound transport, and Protein of unknown function (DUF559): KJL33580.1, KJL30185.1, KJL27597.1, KJL27599.1, nasD, KJL27914.1
Mixed, incl. Ribonuclease III activity, and Zinc-binding ribosomal protein: fpg1, rnc, rpmF, KJL28099.1, coaD, recG, rsmD
Mixed, incl. enoyl-CoA hydratase activity, and Inositol monophosphatase-like: KJL29253.1, fabG_10, KJL29255.1, KJL29256.1, KJL29257.1, suhB
Mixed, incl. Alanine racemase activity, and Cilium: yqiK, slyA_3, KJL29079.1, KJL27824.1, KJL27825.1, alr_4, alr_5, KJL28450.1, KJL28451.1, KJL28452.1, pepPI, KJL28454.1
Mixed, incl. Creatinase/Aminopeptidase P/Spt16, N-terminal, and PHP domain: KJL28450.1, KJL28451.1, KJL28452.1, pepPI, KJL28454.1
Mixed, incl. Transcription regulator PadR, N-terminal, and Cellular response to DNA damage stimulus: KJL29790.1, KJL29791.1, KJL29792.1, KJL29793.1, KJL29794.1, KJL29795.1, KJL29796.1
Mixed, incl. Peptidase family M23, and RNA polymerase sigma-70 like: betI_2, KJL31603.1, KJL30195.1, KJL30196.1, KJL30197.1, KJL30198.1, zur, znuB, fhuC_2, mtsA, KJL29539.1, KJL29540.1, mepM_1, mepM_4, mpt83, sigK, rskA, KJL28679.1, ideR_2, mepM_5, cas9, mepM_6, dapH_2, dps, KJL28113.1, KJL28114.1, KJL28115.1, alx_2, sigE_3, KJL28118.1, KJL28158.1, hisN, KJL28160.1, eis, KJL28360.1, sigR, aroA, rsgA, bcp
Mixed, incl. Peptidase family M23, and HNH nuclease: betI_2, KJL31603.1, KJL30195.1, KJL30196.1, KJL30197.1, KJL30198.1, zur, znuB, fhuC_2, mtsA, KJL29539.1, KJL29540.1, mepM_1, mepM_4, ideR_2, mepM_5, cas9, mepM_6, dapH_2, dps
Mixed, incl. ABC 3 transport family, and Ferric-uptake regulator: KJL30195.1, KJL30196.1, KJL30197.1, KJL30198.1, zur, znuB, fhuC_2, mtsA
Peptidase family M23: KJL31603.1, KJL29539.1, KJL29540.1, mepM_1, mepM_4
Mixed, incl. RNA polymerase sigma-70 like, and Negative regulation of RNA metabolic process: mpt83, sigK, rskA, KJL28679.1, KJL28113.1, KJL28114.1, KJL28115.1, alx_2, sigE_3, KJL28118.1, KJL28158.1, hisN, KJL28160.1, eis, KJL28360.1, sigR, aroA, rsgA, bcp
Mixed, incl. RNA polymerase sigma factor 70, ECF, conserved site, and Cellular response to pH: mpt83, sigK, rskA, KJL28679.1, KJL28115.1, alx_2, sigE_3, KJL28118.1
Mixed, incl. Enolpyruvate transferase domain, and Alkyl hydroperoxide reductase subunit C/ Thiol specific antioxidant: KJL28360.1, sigR, aroA, rsgA, bcp
Mixed, incl. PNPase/RNase PH domain superfamily, and RNA helicase activity: KJL33375.1, hrpB_1, rph, rng, pnp, rnr, rhlE
Mostly uncharacterized, incl. DNA-binding HTH domain, TetR-type, and Ubiquinone and other terpenoid-quinone biosynthesis: KJL33587.1, yhjE_1, KJL33382.1, KJL33383.1, KJL33101.1, KJL33102.1, KJL33116.1, KJL32845.1, betI_1, KJL32847.1, bdcA, rimK_1, KJL30640.1, KJL30642.1, rmpB, rmpA, KJL30490.1, KJL30491.1, dcd, KJL29444.1, KJL27517.1, kstR2_3, KJL27519.1, KJL27520.1, outO, KJL27525.1, KJL27526.1, KJL27527.1, ubiG_1, mhpA, KJL27958.1, ubiG_2, KJL28127.1, ycgJ_2, KJL28130.1, KJL28131.1, qacA_3, ttgW_2
Mostly uncharacterized, incl. Methyltransferase domain, and 3-Oxoacyl-[acyl-carrier-protein (ACP)] synthase III C terminal: KJL33587.1, yhjE_1, KJL33382.1, KJL33383.1, KJL33101.1, KJL33102.1, rimK_1, KJL29444.1, outO, KJL27525.1, KJL27526.1, KJL27527.1, ubiG_1, mhpA, KJL27958.1, ubiG_2
Mixed, incl. Methyltransferase domain, and 3-Oxoacyl-[acyl-carrier-protein (ACP)] synthase III C terminal: outO, KJL27525.1, KJL27526.1, KJL27527.1, ubiG_1, mhpA
Mixed, incl. Calcineurin-like phosphoesterase superfamily domain, and Dihydrofolate reductase activity: KJL33587.1, yhjE_1, KJL33101.1, KJL33102.1, KJL27958.1, ubiG_2
Mixed, incl. DNA-binding HTH domain, TetR-type, and Tyrosine metabolism: KJL33116.1, KJL32845.1, betI_1, KJL32847.1, bdcA, KJL30640.1, KJL30642.1, rmpB, rmpA, KJL27517.1, kstR2_3, KJL27519.1, KJL27520.1, KJL28127.1, ycgJ_2, KJL28130.1, KJL28131.1, qacA_3, ttgW_2
Mixed, incl. Primary amine oxidase activity, and ubiE/COQ5 methyltransferase family: KJL32845.1, betI_1, KJL32847.1, bdcA, KJL28127.1, ycgJ_2, KJL28130.1, KJL28131.1, qacA_3, ttgW_2
Mixed, incl. ubiE/COQ5 methyltransferase family, and Fumarylacetoacetase-like, C-terminal: ycgJ_2, KJL28130.1, KJL28131.1, qacA_3, ttgW_2
Mixed, incl. orotidine-5-phosphate decarboxylase activity, and SIS domain: KJL33116.1, KJL30640.1, KJL30642.1, rmpB, rmpA
Mixed, incl. Bacterial transcriptional regulator, and Synthesis and degradation of ketone bodies: pcaR, KJL33365.1, alr_1, rocC_1, safD_1, gylR, kipA_1, KJL32446.1, pxpA, KJL32448.1, yiaJ_1, mntH_1, dapA_1, rbsR_2, degA_1, KJL30630.1, kipI, kipA_2, ydfG_1, KJL30634.1, KJL30635.1, gno_1, idnD_1, KJL30638.1, KJL30639.1, iclR_2, kdgR_2, garR, ghrA, iclR_3, proP_4, hpcE_2, KJL28150.1, scoB, scoA, iclR_4, badR, yfmO, KJL28156.1, KJL28157.1, yiaJ_2
Mixed, incl. Bacterial transcriptional regulator, and LamB/YcsF family: pcaR, KJL33365.1, alr_1, rocC_1, safD_1, gylR, kipA_1, KJL32446.1, pxpA, KJL32448.1, yiaJ_1, mntH_1, dapA_1, rbsR_2, degA_1, KJL30630.1, kipI, kipA_2, ydfG_1, KJL30634.1, KJL30635.1, gno_1, idnD_1, KJL30638.1, KJL30639.1, iclR_2, kdgR_2, garR, ghrA, iclR_3, proP_4, hpcE_2, yiaJ_2
Mixed, incl. Bacterial transcriptional regulator, and LamB/YcsF family: pcaR, gylR, kipA_1, KJL32446.1, pxpA, KJL32448.1, yiaJ_1, degA_1, KJL30630.1, kipI, kipA_2, ydfG_1, KJL30634.1, KJL30635.1, gno_1, idnD_1, KJL30638.1, KJL30639.1, iclR_2, kdgR_2, garR, ghrA, iclR_3, proP_4, hpcE_2, yiaJ_2
